MapMan bin: protein > synthesis > ribosomal protein > prokaryotic > non-organellar > 30S subunit
Species: Physcomitrium patens
Database: MapMan bin assignment (MapMan 3, cosmoss V1.6)
Identifier: 29.2.1.1.4.1
Parent bin: protein > synthesis > ribosomal protein > prokaryotic > non-organellar

Genes assigned to this bin (1):
- Pp1s257_84V6.1
